A KEGG organism pathway
Organism: Prevotella multiformis (Prokaryotes > Bacteria > Bacteroidota > Prevotella)
Derived from the reference map by orthology, which does not show that the pathway is active here.
Only part of this genome's gene assignments is listed here.

Reactions:
Ammonia => L-Glutamine. ATP + L-Glutamate + Ammonia <=> ADP + Orthophosphate + L-Glutamine (R00253, EC 6.3.1.2). Catalysed by glutamine synthetase: J4864_01090, J4864_04265.
L-Glutamine => Carbamoyl phosphate. 2 ATP + L-Glutamine + HCO3- + H2O <=> 2 ADP + Orthophosphate + L-Glutamate + Carbamoyl phosphate (R00575, EC 6.3.5.5). Catalysed by carbamoyl-phosphate synthase large subunit: carB (J4864_02420); carbamoyl-phosphate synthase small subunit: carA (J4864_02425).
L-Arginine => L-Ornithine + Urea. L-Arginine + H2O <=> L-Ornithine + Urea (R00551, EC 3.5.3.1). Catalysed by arginase: J4864_07795.
L-Glutamate <=> Ammonia. L-Glutamate + NADP+ + H2O <=> 2-Oxoglutarate + Ammonia + NADPH + H+ (R00248, EC 1.4.1.4). Catalysed by glutamate dehydrogenase (NADP+): gdhA (J4864_10070).
L-Glutamine => Ammonia. L-Glutamine + H2O <=> L-Glutamate + Ammonia (R00256, EC 6.3.5.5). Catalysed by carbamoyl-phosphate synthase large subunit: carB; carbamoyl-phosphate synthase small subunit: carA.
2-Oxoglutarate => L-Glutamate. L-Aspartate + 2-Oxoglutarate <=> Oxaloacetate + L-Glutamate (R00355, EC 2.6.1.1). Catalysed by aspartate aminotransferase: J4864_09085, J4864_11025.

The pathway described above: Arginine biosynthesis - Prevotella multiformis
KEGG pathway pmuf00220
Class: Metabolism > Amino acid metabolism
